One subsystem of Path2Models BMID000000142580, a genome-scale metabolic model of Thermus sp. CCB_US3_UF1: 21 reactions and 18 genes.
The model assigns no subsystems; reactions are grouped by the KEGG pathway of their KEGG reaction, so a group may be only a fragment of its pathway. Arrows are two-way because the pipeline did not curate directions.

1. D-fructose-1,6-bisphosphate D-glyceraldehyde-3-phosphate-lyase (glycerone-phosphate-forming), EC 4.1.2.13
   D-fructofuranose 1,6-bisphosphate(4-) <=> D-glyceraldehyde 3-phosphate + glycerone phosphate  (intracellular)
   Genes: TCCBUS3UF1_20000
   KEGG R01068, R01070

2. 2-dehydro-3-deoxy-D-gluconate-6-phosphate D-glyceraldehyde-3-phosphate-lyase, EC 4.1.2.-, 4.1.2.14
   pyruvate + D-glyceraldehyde 3-phosphate <=> 2-dehydro-3-deoxy-6-phosphonato-D-gluconate(3-)  (intracellular)
   Genes: TCCBUS3UF1_1090
   KEGG R05605

3. ATP:2-dehydro-3-deoxy-D-gluconate 6-phosphotransferase, EC 2.7.1.45
   H(+) + 2-dehydro-3-deoxy-6-phosphonato-D-gluconate(3-) + ADP <=> ATP + 2-dehydro-3-deoxy-D-gluconate  (intracellular)
   Genes: TCCBUS3UF1_1160
   KEGG R01541

4. 2-deoxy-D-ribose-5-phosphate acetaldehyde-lyase (D-glyceraldehyde-3-phosphate-forming), EC 4.1.2.4
   D-glyceraldehyde 3-phosphate + acetaldehyde <=> 2-deoxy-D-ribofuranose 5-phosphate(2-)  (intracellular)
   Genes: TCCBUS3UF1_9510
   KEGG R01066

5. R02750, EC 2.7.1.15
   H(+) + 2-deoxy-D-ribofuranose 5-phosphate(2-) + ADP <=> ATP + Deoxyribose  (intracellular)
   Genes: TCCBUS3UF1_7680
   KEGG R02750

6. 2-deoxy-D-ribose 1-phosphate 1,5-phosphomutase, EC 5.4.2.7
   2-deoxy-alpha-D-ribose 1-phosphate(2-) <=> 2-deoxy-D-ribofuranose 5-phosphate(2-)  (intracellular)
   Genes: TCCBUS3UF1_21890
   KEGG R02749

7. Sedoheptulose-7-phosphate:D-glyceraldehyde-3-phosphate glycolaldehyde transferase, EC 2.2.1.1
   sedoheptulose 7-phosphate(2-) + D-glyceraldehyde 3-phosphate <=> D-xylulose 5-phosphate(2-) + D-ribose 5-phosphate  (intracellular)
   Genes: TCCBUS3UF1_17960
   KEGG R01641

8. ATP:D-ribose-5-phosphate diphosphotransferase, EC 2.7.6.1
   H(+) + AMP + 5-phosphoribosyl diphosphate <=> ATP + D-ribose 5-phosphate  (intracellular)
   Genes: TCCBUS3UF1_3660 or TCCBUS3UF1_7110
   KEGG R01049

9. D-Ribose 1,5-phosphomutase, EC 5.4.2.2, 5.4.2.7
   alpha-D-ribose 1-phosphate(2-) <=> D-ribose 5-phosphate  (intracellular)
   Genes: TCCBUS3UF1_21890 or TCCBUS3UF1_20790
   KEGG R01057

10. ATP:D-ribose 5-phosphotransferase, EC 2.7.1.15
   H(+) + ADP + D-ribose 5-phosphate <=> ATP + beta-D-ribose  (intracellular)
   Genes: TCCBUS3UF1_7680
   KEGG R01051

11. D-ribose-5-phosphate aldose-ketose-isomerase, EC 5.3.1.20, 5.3.1.6
   D-ribulose 5-phosphate(2-) <=> D-ribose 5-phosphate  (intracellular)
   Genes: TCCBUS3UF1_15860
   KEGG R01056

12. D-Ribulose-5-phosphate 3-epimerase, EC 5.1.3.1
   D-xylulose 5-phosphate(2-) <=> D-ribulose 5-phosphate(2-)  (intracellular)
   Genes: TCCBUS3UF1_17940
   KEGG R01529

13. D-Fructose 6-phosphate:D-glyceraldehyde-3-phosphate glycolaldehyde transferase, EC 2.2.1.1
   D-xylulose 5-phosphate(2-) + D-erythrose 4-phosphate(2-) <=> D-glyceraldehyde 3-phosphate + beta-D-fructofuranose 6-phosphate(2-)  (intracellular)
   Genes: TCCBUS3UF1_17960
   KEGG R01067, R01830

14. sedoheptulose-7-phosphate:D-glyceraldehyde-3-phosphate glyceronetransferase, EC 2.2.1.2
   D-erythrose 4-phosphate(2-) + beta-D-fructofuranose 6-phosphate(2-) <=> sedoheptulose 7-phosphate(2-) + D-glyceraldehyde 3-phosphate  (intracellular)
   Genes: TCCBUS3UF1_15270
   KEGG R01827, R08575

15. D-glyceraldehyde 3-phosphate:NADP+ oxidoreductase, EC 1.2.1.9
   H2O + NADP(+) + D-glyceraldehyde 3-phosphate <=> 2 H(+) + 3-phospho-D-glycerate + NADPH  (intracellular)
   Genes: TCCBUS3UF1_12120 or TCCBUS3UF1_20860
   KEGG R01058

16. ATP:D-fructose-6-phosphate 1-phosphotransferase, EC 2.7.1.11
   H(+) + D-fructofuranose 1,6-bisphosphate(4-) + ADP <=> ATP + beta-D-fructofuranose 6-phosphate(2-)  (intracellular)
   Genes: TCCBUS3UF1_22500 or TCCBUS3UF1_16590
   KEGG R00756, R04779

17. D-Fructose-1,6-bisphosphate 1-phosphohydrolase, EC 3.1.3.11
   H2O + D-fructofuranose 1,6-bisphosphate(4-) <=> beta-D-fructofuranose 6-phosphate(2-) + phosphate  (intracellular)
   Genes: TCCBUS3UF1_16590 or TCCBUS3UF1_22500
   KEGG R00762, R04780

18. alpha-D-Glucose 6-phosphate ketol-isomerase, EC 5.3.1.9
   beta-D-fructofuranose 6-phosphate(2-) <=> alpha-D-glucose 6-phosphate(2-)  (intracellular)
   Genes: TCCBUS3UF1_510
   KEGG R02740

19. alpha-D-Glucose 6-phosphate ketol-isomerase, EC 5.1.3.15, 5.3.1.9
   alpha-D-glucose 6-phosphate(2-) <=> beta-D-glucose 6-phosphate(2-)  (intracellular)
   Genes: TCCBUS3UF1_510
   KEGG R02739

20. ADP:D-fructose-6-phosphate 1-phosphotransferase, EC 2.7.1.146
   H(+) + AMP + D-fructofuranose 1,6-bisphosphate(4-) <=> ADP + beta-D-fructofuranose 6-phosphate(2-)  (intracellular)
   Genes: TCCBUS3UF1_16590 or TCCBUS3UF1_22500
   KEGG R05805, R09084

21. glyceraldehyde ferredoxin oxidoreductase, EC 1.2.7.5
   H(+) + reduced ferredoxin + D-glycerate <=> oxidized ferredoxin + H2O + D-glyceraldehyde  (intracellular)
   Genes: TCCBUS3UF1_12120 or TCCBUS3UF1_20860
   KEGG R08571

Subsystem: Pentose phosphate pathway